# RNA processing > messenger ribonucleoparticle (mRNP) export > TREX/THO mRNP trafficking complex > regulatory mRNA export factor (ZC11A)

Organism: Lupinus albus
Source: MapMan bin assignment (PLAZA 5.0)

Genes assigned to this bin (4):
Lalb_Chr07g0178821, Lalb_Chr07g0188071, Lalb_Chr12g0209231, Lalb_Chr13g0293111

Identifier: 16.10.1.6
Parent bin: RNA processing > messenger ribonucleoparticle (mRNP) export > TREX/THO mRNP trafficking complex
